# Chromatin organisation > nucleosome remodeling > ISWI chromatin remodeling complexes > ISWI-CRA complex > component ARID5

Organism: Anthoceros agrestis
Source: MapMan bin assignment (PLAZA 5.0)

Genes assigned to this bin (1):
- AagrBONN_evm.TU.Sc2ySwM_344.4361

Identifier: 12.4.2.3.2
Parent bin: Chromatin organisation > nucleosome remodeling > ISWI chromatin remodeling complexes > ISWI-CRA complex
